FMN biosynthesis in Aspergillus coremiiformis

Class: Cofactor biosynthesis. Proteins placed by automatic annotation (unreviewed entries).

Sub-pathway: FMN from riboflavin (ATP route)
Step 1 of 1: riboflavin kinase (EC 2.7.1.26). Genes: BDV28DRAFT_139060 (A0A5N6YYG3)
  riboflavin + ATP = FMN + ADP + H(+) [RHEA:14357]
